Organism: Solanum lycopersicum
Source: MapMan bin assignment (PLAZA 5.0)

Genes assigned to this bin (2):
- LOC101245889 (proteasome subunit alpha type-2-A)
- LOC101247839 (proteasome subunit alpha type-2-B)

MapMan bin: Protein homeostasis > ubiquitin-proteasome system > 26S proteasome > 20S core particle > alpha-type components > component alpha type-2
Identifier: 19.2.5.1.1.2
Parent bin: Protein homeostasis > ubiquitin-proteasome system > 26S proteasome > 20S core particle > alpha-type components
